# Integrated stress response (ISR) signaling pathway - Streptomyces griseus
KEGG pathway sgr04156
Organism: Streptomyces griseus (Prokaryotes > Bacteria > Actinomycetota > Streptomyces)
Projected from a reference pathway through KEGG orthologs, so not all of it need apply to this organism.
Class: Cellular Processes > Cell growth and death

[Genes]
* SGR_680: putative Hsp90-family heat shock protein [K04079]
* SGR_tRNA12: tRNA-Met [K14230]
* SGR_tRNA13: tRNA-Met [K14230]
* SGR_tRNA15: tRNA-Met [K14230]
* SGR_tRNA18: tRNA-Met [K14230]
* SGR_tRNA37: tRNA-Met [K14230]
* SGR_tRNA56: tRNA-Met [K14230]
* dnaK (SGR_3434): putative heat shock protein hsp70 [K04043]
* groEL1 (SGR_2769): putative GroEL1 [K04077; EC 5.6.1.7]
* groEL2 (SGR_3225): putative GroEL2 [K04077; EC 5.6.1.7]
